Solute transport > primary active transport > V-type ATPase complex > peripheral V1 subcomplex > subunit G
Actinidia chinensis, MapMan bin assignment (PLAZA 5.0)

Identifier: 24.1.1.2.7
Parent bin: Solute transport > primary active transport > V-type ATPase complex > peripheral V1 subcomplex

Genes assigned to this bin (4):
Actinidia13087, Actinidia38277, Actinidia23021, Actinidia03060
